Translation factors in Furfurilactobacillus rossiae L1

Genome GCF_013394005.1 (Bacilli); 11 of 21 orthologous groups present.

- TufA, Translation elongation factor EF-Tu, a GTPase (COG0050): LROSL1_RS07515 (WP_017262024.1, 395 aa)
- Pth, Peptidyl-tRNA hydrolase (COG0193; EC 3.1.1.29): LROSL1_RS03775 (WP_161002322.1, 185 aa)
  an N-acyl-L-alpha-aminoacyl-tRNA + H2O = an N-acyl-L-amino acid + a tRNA + H(+)
- PrfA, Protein chain release factor RF1 (COG0216): LROSL1_RS09545 (WP_017261025.1, 360 aa)
- Efp, Translation elongation factor P (EF-P)/translation initiation factor 5A (eIF-5A) (COG0231): LROSL1_RS05905 (WP_017261760.1, 186 aa)
- Tsf, Translation elongation factor EF-Ts (COG0264): LROSL1_RS07340 (WP_017261990.1, 291 aa)
- InfC, Translation initiation factor IF-3 (COG0290): LROSL1_RS05585 (WP_081495841.1, 176 aa)
- InfA, Translation initiation factor IF-1 (COG0361): LROSL1_RS04345 (WP_017262672.1, 71 aa)
- FusA, Translation elongation factor EF-G, a GTPase (COG0480): LROSL1_RS04215 (WP_017262646.1, 701 aa), LROSL1_RS12700 (WP_178914832.1, 648 aa)
- InfB, Translation initiation factor IF-2, a GTPase (COG0532): LROSL1_RS07275 (WP_178914203.1, 960 aa)
- PrfB, Protein chain release factor PrfB (COG1186): LROSL1_RS10185 (WP_178914497.1, 371 aa)
- PrfC, Peptide chain release factor RF-3 (COG4108): LROSL1_RS04815 (WP_178914924.1, 522 aa)
Not found in this genome: SUI1 (COG0023), SUI2 (COG1093), GCD2 (COG1184), eRF1 (COG1503), GCD7 (COG1601), TIF6 (COG1976), EFB1 (COG2092), SelB (COG3276), TEF1 (COG5256), GCD11 (COG5257)
